Riboflavin biosynthesis in endosymbiont of Bathymodiolus septemdierum str. Myojin knoll

Class: Cofactor biosynthesis. Proteins placed by automatic annotation (unreviewed entries).

Sub-pathway: 2-hydroxy-3-oxobutyl phosphate from D-ribulose 5-phosphate
Step 1 of 1: 3,4-dihydroxy-2-butanone-4-phosphate synthase (EC 4.1.99.12). Genes: ribB (BSEPE_0948, A0A0P0URZ7)
  D-ribulose 5-phosphate = (2S)-2-hydroxy-3-oxobutyl phosphate + formate + H(+) [RHEA:18457]

Sub-pathway: 5-amino-6-(D-ribitylamino)uracil from GTP
Step 2 of 4: diaminohydroxyphosphoribosylaminopyrimidine deaminase (EC 3.5.4.26); 5-amino-6-(5-phosphoribosylamino)uracil reductase (EC 1.1.1.193). Genes: ribD (BSEPE_0449, A0A0P0UQK2)
  2,5-diamino-6-hydroxy-4-(5-phosphoribosylamino)-pyrimidine + H2O + H(+) = 5-amino-6-(5-phospho-D-ribosylamino)uracil + NH4(+) [RHEA:21868]
  5-amino-6-(5-phospho-D-ribitylamino)uracil + NADP(+) = 5-amino-6-(5-phospho-D-ribosylamino)uracil + NADPH + H(+) [RHEA:17845]

Sub-pathway: riboflavin from 2-hydroxy-3-oxobutyl phosphate and 5-amino-6-(D-ribitylamino)uracil
Step 1 of 2: 6,7-dimethyl-8-ribityllumazine synthase (EC 2.5.1.78). Genes: ribH (BSEPE_0947, A0A0P0US47)
  (2S)-2-hydroxy-3-oxobutyl phosphate + 5-amino-6-(D-ribitylamino)uracil = 6,7-dimethyl-8-(1-D-ribityl)lumazine + phosphate + 2 H2O + H(+) [RHEA:26152]
